NAD(+) biosynthesis in Parahoeflea olei

Class: Cofactor biosynthesis. Proteins placed by automatic annotation (unreviewed entries).

Sub-pathway: iminoaspartate from L-aspartate (dehydrogenase route)
Step 1 of 1: aspartate dehydrogenase (EC 1.4.1.21). Genes: nadX (AWJ14_11480, A0A1C1Z1J5)
  L-aspartate + NADP(+) + H2O = oxaloacetate + NH4(+) + NADPH + H(+) [RHEA:11784]
  L-aspartate + NAD(+) + H2O = oxaloacetate + NH4(+) + NADH + H(+) [RHEA:11788]

Sub-pathway: iminoaspartate from L-aspartate (oxidase route)
Step 1 of 1: L-aspartate oxidase (EC 1.4.3.16). Genes: AWJ14_02585 (A0A1C1YW38)
  L-aspartate + O2 = iminosuccinate + H2O2 [RHEA:25876]

Sub-pathway: quinolinate from L-kynurenine
Step 2 of 3: kynureninase (EC 3.7.1.3). Genes: kynU (AWJ14_03560, A0A1C1YWS4)
  L-kynurenine + H2O = anthranilate + L-alanine + H(+) [RHEA:16813]
  3-hydroxy-L-kynurenine + H2O = 3-hydroxyanthranilate + L-alanine + H(+) [RHEA:25143]

Sub-pathway: quinolinate from iminoaspartate
Step 1 of 1: quinolinate synthase (EC 2.5.1.72). Genes: nadA (AWJ14_02580, A0A1C1YWC4)
  iminosuccinate + dihydroxyacetone phosphate = quinolinate + phosphate + 2 H2O + H(+) [RHEA:25888]

Sub-pathway: nicotinate D-ribonucleotide from quinolinate
Step 1 of 1: nicotinate-nucleotide diphosphorylase (carboxylating) (EC 2.4.2.19). Genes: AWJ14_02590 (A0A1C1YW61)
  nicotinate beta-D-ribonucleotide + CO2 + diphosphate = quinolinate + 5-phospho-alpha-D-ribose 1-diphosphate + 2 H(+) [RHEA:12733]

Sub-pathway: deamido-NAD(+) from nicotinate D-ribonucleotide
Step 1 of 1: nicotinate-nucleotide adenylyltransferase (EC 2.7.7.18). Genes: nadD (AWJ14_04950, A0A1C1Z005)
  nicotinate beta-D-ribonucleotide + ATP + H(+) = deamido-NAD(+) + diphosphate [RHEA:22860]

Sub-pathway: NAD(+) from deamido-NAD(+) (L-Gln route)
Step 1 of 1: NAD(+) synthase (glutamine-hydrolyzing) (EC 6.3.5.1). Genes: nadE (AWJ14_04085, A0A1C1YWN9)
  deamido-NAD(+) + L-glutamine + ATP + H2O = L-glutamate + AMP + diphosphate + NAD(+) + H(+) [RHEA:24384]
